Organism: Rhodococcus jostii RHA1, genome GCF_000014565.1 (Actinomycetota); 1 of 17 orthologous groups of one pathway present.

- PsaC, Photosystem I reaction center iron-sulfur center subunit VII, PsaC (COG5703): RHA1_RS07800 (WP_009474288.1, 110 aa), RHA1_RS07960 (WP_011594582.1, 115 aa)
Not found in this genome: PsaA (COG5701), PsaB (COG5702), PsaD (COG5704), PsaE (COG5705), PsaF (COG5706), PsaI (COG5707), PsaJ (COG5708), PsaK (COG5709), PsaL (COG5710), PsaM (COG5711), Ycf4 (COG5712), Ycf3 (COG5713), Ycf37 (COG5714), Ycf33 (COG5715), LHCA5 (COG5743), PsaX (COG5745)

Pathway or system: Photosystem I.
